Organism: Carica papaya
Source: MapMan bin assignment (PLAZA 5.0)

Genes assigned to this bin (3):
- Cpa.g.sc1294.1
- Cpa.g.sc1294.3
- Cpa.g.sc202.3

MapMan bin: Vesicle trafficking > post-Golgi trafficking > vesicle tethering > HOPS/CORVET tethering complexes > HOPS-specific component VPS39
Identifier: 22.3.4.9.5
Parent bin: Vesicle trafficking > post-Golgi trafficking > vesicle tethering > HOPS/CORVET tethering complexes
